Organism: Citrus clementina
Source: MapMan bin assignment (PLAZA 5.0)

Mitochondrial ribosome (54):
Ciclev10002977m.g Ciclev10010005m.g Ciclev10013231m.g Ciclev10024016m.g Ciclev10029799m.g Ciclev10033184m.g LOC18031281 LOC18031634 LOC18031685 LOC18031977 LOC18032018 LOC18034586 LOC18035144 LOC18035378 LOC18035934 LOC18036134 LOC18036224 LOC18036814 LOC18036977 LOC18037694 LOC18037746 LOC18038094 LOC18039149 LOC18040031 LOC18040159
LOC18042685 LOC18044585 LOC18044750 LOC18046040 LOC18046290 LOC18046663 LOC18047069 LOC18047172 LOC18047730 LOC18047794 LOC18049110 LOC18049172 LOC18050221 LOC18050509 LOC18051441 LOC18051812 LOC18051851 LOC18051864 LOC18051956 LOC18052238 LOC18052385 LOC18052386 LOC18052613 LOC18053528 LOC18054103
LOC18054311 LOC18054344 LOC18054512 LOC18055875

Plastidial ribosome (50):
LOC18044097, LOC18050398, LOC18048713, LOC18044696, LOC18054582, LOC18037551, LOC18046113, LOC18054026, LOC18045685, LOC18034423, LOC18038478, LOC18050231, LOC18035570, LOC18050009, LOC18042588, LOC18055122, LOC18046040, LOC18039669, LOC18044546, LOC18041570, LOC18047350, LOC18053436, LOC18052613, LOC18055718, LOC18048753,
LOC18053000, LOC18053733, LOC18052804, Ciclev10003202m.g, LOC18032256, LOC18031580, LOC18040244, LOC18035350, LOC18048409, Ciclev10033989m.g, LOC18040159, LOC18039569, LOC18044750, LOC18046626, LOC18043581, LOC18042502, LOC18039809, LOC18038740, LOC18037350, LOC18046061, LOC18032188, LOC18051074, LOC18047730, LOC18050922, LOC18038158

Translation initiation (6):
- LOC18035290 (translation initiation factor IF3-1, mitochondrial)
- LOC18039196 (methionyl-tRNA formyltransferase)
- LOC18041405 (translation initiation factor IF-2)
- LOC18045770 (translation initiation factor IF-2, chloroplastic)
- LOC18046382 (translation initiation factor IF-1, chloroplastic)
- LOC18053809 (translation initiation factor IF3-4, chloroplastic)

Translation elongation (9):
LOC18037949, LOC18049170, LOC18053288, Ciclev10010581m.g, LOC18046578, LOC18048415, LOC18046278, Ciclev10007553m.g, LOC18047694

Translation termination (7):
LOC18033576, LOC18038395, LOC18040348, LOC18046110, LOC18048509, LOC18049043, LOC18052982

Peptide deformylation (2):
- LOC18036766 (peptide deformylase 1A, chloroplastic/mitochondrial)
- LOC18051078 (peptide deformylase 1B, chloroplastic/mitochondrial)

MapMan bin: Protein biosynthesis > organelle machinery
Identifier: 17.7
Parent bin: Protein biosynthesis
Child terms with annotated genes: Protein biosynthesis > organelle machinery > mitochondrial ribosome (54); Protein biosynthesis > organelle machinery > plastidial ribosome (50); Protein biosynthesis > organelle machinery > translation initiation (6); Protein biosynthesis > organelle machinery > translation elongation (9); Protein biosynthesis > organelle machinery > translation termination (7); Protein biosynthesis > organelle machinery > peptide deformylation (2)
